Multi-process regulation > UPR (Unfolded Protein Response) signalling
Micromonas commoda, MapMan bin assignment (PLAZA 5.0)

Identifier: 27.11
Parent bin: Multi-process regulation
Child terms with annotated genes: Multi-process regulation > UPR (Unfolded Protein Response) signalling > IRE1-bZIP60 pathway (1); Multi-process regulation > UPR (Unfolded Protein Response) signalling > S1P/S2P-bZIP17/28 pathway (2)

Multi-process regulation > UPR (Unfolded Protein Response) signalling > IRE1-bZIP60 pathway (1):
- MCO05G633

Multi-process regulation > UPR (Unfolded Protein Response) signalling > S1P/S2P-bZIP17/28 pathway (2):
MCO07G737 MCO08G100
